EMBL GEMs Ectothiorhodosinus mongolicus M9: PHAs Metabolism
Organism: Ectothiorhodosinus mongolicus M9
10 reactions and 1 gene.
The model file names no subsystems; reactions are grouped by the subsystem or pathway that their identifiers have in BiGG, VMH, KEGG or MetaCyc, so a group may be only a fragment of its pathway.

- (R)-3-Hydroxydecanoyl-[acyl-carrier protein] + Coenzyme A ⇌ Acyl carrier protein + (R)-Hydroxydecanoyl-CoA in the cytosol. 3 Hydroxyacyl ACPCoA Transacylase, no gene assigned.
- (R)-3-Hydroxydodecanoyl-[acyl-carrier protein] + Coenzyme A ⇌ Acyl carrier protein + (R)-3-Hydroxydodecanoyl-CoA in the cytosol. 3 Hydroxyacyl ACPCoA Transacylase, no gene assigned.
- (R)-3-Hydroxytetradecanoyl-[acyl-carrier protein] + Coenzyme A ⇌ Acyl carrier protein + (R)-3-hydroxytetradecanoyl-coa in the cytosol. 3 Hydroxyacyl ACPCoA Transacylase, no gene assigned.
- (R)-3-Hydroxyhexanoyl-[acyl-carrier protein] + Coenzyme A ⇌ Acyl carrier protein + (R)-Hydroxyhexanoyl-CoA in the cytosol. 3 Hydroxyacyl ACPCoA Transacylase, no gene assigned.
- (R)-3-Hydroxyoctanoyl-[acyl-carrier protein] + Coenzyme A ⇌ Acyl carrier protein + (R)-Hydroxyoctanoyl-CoA in the cytosol. 3 Hydroxyacyl ACPCoA Transacylase, no gene assigned.
- 3-Oxooctanoyl-CoA + H+ + Nicotinamide adenine dinucleotide phosphate - reduced ⇌ Nicotinamide adenine dinucleotide phosphate + (R)-Hydroxyoctanoyl-CoA in the cytosol. 3R  3 Hydroxyacyl CoANADP oxidoreductase (EC 1.1.1.36), encoded by WP_076754214.1.
- 3-Oxohexanoyl-CoA + H+ + Nicotinamide adenine dinucleotide phosphate - reduced ⇌ Nicotinamide adenine dinucleotide phosphate + (R)-Hydroxyhexanoyl-CoA in the cytosol. 3R  3 Hydroxyacyl CoANADP oxidoreductase (EC 1.1.1.36), encoded by WP_076754214.1.
- 3-Oxotetradecanoyl-CoA + H+ + Nicotinamide adenine dinucleotide phosphate - reduced ⇌ Nicotinamide adenine dinucleotide phosphate + (R)-3-hydroxytetradecanoyl-coa in the cytosol. 3R  3 Hydroxyacyl CoANADP oxidoreductase (EC 1.1.1.36), encoded by WP_076754214.1.
- 3-Oxododecanoyl-CoA + H+ + Nicotinamide adenine dinucleotide phosphate - reduced ⇌ Nicotinamide adenine dinucleotide phosphate + (R)-3-Hydroxydodecanoyl-CoA in the cytosol. R  Hydroxyacyl CoANADP oxidoreductase, encoded by WP_076754214.1.
- 3-Oxodecanoyl-CoA + H+ + Nicotinamide adenine dinucleotide phosphate - reduced ⇌ Nicotinamide adenine dinucleotide phosphate + (R)-Hydroxydecanoyl-CoA in the cytosol. 3R  3 Hydroxyacyl CoANADP oxidoreductase (EC 1.1.1.36), encoded by WP_076754214.1.